Organism: beta proteobacterium KB13. Proteins placed by automatic annotation (unreviewed entries).

Sub-pathway: phenylpyruvate from prephenate
Step 1 of 1: prephenate dehydratase (EC 4.2.1.51); chorismate mutase (EC 5.4.99.5). Genes: KB13_1198 (B6BU87)
  prephenate + H(+) = 3-phenylpyruvate + CO2 + H2O [RHEA:21648]
  chorismate = prephenate [RHEA:13897]

Pathway: L-phenylalanine biosynthesis (amino-acid biosynthesis) in beta proteobacterium KB13.
